MapMan bin: Nutrient uptake > nitrogen assimilation > nitrate uptake system > regulatory factor (NRT3)
Species: Helianthus annuus
Database: MapMan bin assignment (PLAZA 5.0)
Identifier: 25.1.2.6
Parent bin: Nutrient uptake > nitrogen assimilation > nitrate uptake system

Genes assigned to this bin (7):
- HanXRQChr05g0156191
- HanXRQChr09g0272551
- HanXRQChr09g0272561
- HanXRQChr09g0272571
- HanXRQChr09g0272591
- HanXRQChr10g0296001
- HanXRQChr17g0569521
